EMBL GEMs Leptospira weilii serovar Topaz str LT2116: Pyrimidine metabolism
Organism: Leptospira weilii serovar Topaz str LT2116
3 reactions and 2 genes.
The model file names no subsystems; reactions are grouped by the subsystem or pathway that their identifiers have in BiGG, VMH, KEGG or MetaCyc, so a group may be only a fragment of its pathway.

1. DCTP deaminase (DCTPD2), EC 3.5.4.13
   CTP + H+ + H2O → Ammonium + UTP  (cytosol)
   Genes: WP_004505647.1

2. Pyruvate kinase(5) (PYK5), EC 2.7.1.40
   H+ + IDP + Phosphoenolpyruvate → ITP + Pyruvate  (cytosol)
   Genes: WP_004507465.1

3. Uridine kinase (ITP:Uridine) (URIK3), EC 2.7.1.48
   ITP + Uridine → H+ + IDP + UMP  (cytosol)